Histidine metabolism - Streptomyces akebiae
KEGG pathway sakb00340
Organism: Streptomyces akebiae (Prokaryotes > Bacteria > Actinomycetota > Streptomyces)
Projected from a reference pathway through KEGG orthologs, so not all of it need apply to this organism.
Class: Metabolism > Amino acid metabolism

[Histidine biosynthesis, PRPP => histidine (module M00026, complete in this genome)]
(1) 5-Phospho-alpha-D-ribose 1-diphosphate <=> 1-(5-Phospho-D-ribosyl)-ATP. 1-(5-Phospho-D-ribosyl)-ATP + Diphosphate <=> ATP + 5-Phospho-alpha-D-ribose 1-diphosphate (R01071, EC 2.4.2.17). Catalysed by ATP phosphoribosyltransferase: hisG (K1J60_37210).
(2) 1-(5-Phospho-D-ribosyl)-ATP => Phosphoribosyl-AMP. 1-(5-Phospho-D-ribosyl)-ATP + H2O <=> Phosphoribosyl-AMP + Diphosphate (R04035, EC 3.6.1.31). Catalysed by phosphoribosyl-ATP pyrophosphohydrolase: K1J60_37205.
(3) Phosphoribosyl-AMP => 5-(5-Phospho-D-ribosylaminoformimino)-1-(5-phosphoribosyl)-imidazole-4-carboxamide. Phosphoribosyl-AMP + H2O <=> 5-(5-Phospho-D-ribosylaminoformimino)-1-(5-phosphoribosyl)-imidazole-4-carboxamide (R04037, EC 3.5.4.19). Catalysed by phosphoribosyl-AMP cyclohydrolase: hisI (K1J60_33470).
(4) 5-(5-Phospho-D-ribosylaminoformimino)-1-(5-phosphoribosyl)-imidazole-4-carboxamide <=> N-(5'-Phospho-D-1'-ribulosylformimino)-5-amino-1-(5''-phospho-D-ribosyl)-4-imidazolecarboxamide (R04640, EC 5.3.1.16). Catalysed by phosphoribosyl isomerase A: priA (K1J60_33450).
(5) N-(5'-Phospho-D-1'-ribulosylformimino)-5-amino-1-(5''-phospho-D-ribosyl)-4-imidazolecarboxamide => D-erythro-1-(Imidazol-4-yl)glycerol 3-phosphate. N-(5'-Phospho-D-1'-ribulosylformimino)-5-amino-1-(5''-phospho-D-ribosyl)-4-imidazolecarboxamide + L-Glutamine <=> D-erythro-1-(Imidazol-4-yl)glycerol 3-phosphate + 1-(5'-Phosphoribosyl)-5-amino-4-imidazolecarboxamide + L-Glutamate (R04558, EC 4.3.2.10). Catalysed by imidazole glycerol-phosphate synthase subunit HisF: hisF (K1J60_33460); imidazole glycerol-phosphate synthase subunit HisH: hisH (K1J60_33445).
(6) D-erythro-1-(Imidazol-4-yl)glycerol 3-phosphate => 3-(Imidazol-4-yl)-2-oxopropyl phosphate. D-erythro-1-(Imidazol-4-yl)glycerol 3-phosphate <=> 3-(Imidazol-4-yl)-2-oxopropyl phosphate + H2O (R03457, EC 4.2.1.19). Catalysed by imidazoleglycerol-phosphate dehydratase: hisB (K1J60_33435).
(7) 3-(Imidazol-4-yl)-2-oxopropyl phosphate <=> L-Histidinol phosphate. L-Histidinol phosphate + 2-Oxoglutarate <=> 3-(Imidazol-4-yl)-2-oxopropyl phosphate + L-Glutamate (R03243, EC 2.6.1.9). Catalysed by histidinol-phosphate aminotransferase: K1J60_03065, hisC (K1J60_22175), K1J60_33430, cobC (K1J60_34790).
(8) L-Histidinol phosphate => L-Histidinol. L-Histidinol phosphate + H2O <=> L-Histidinol + Orthophosphate (R03013, EC 3.1.3.15). Catalysed by histidinol-phosphatase: hisN (K1J60_14770).
(9) L-Histidinol => L-Histidinal. L-Histidinol + NAD+ <=> L-Histidinal + NADH + H+ (R03012, EC 1.1.1.23). Catalysed by histidinol dehydrogenase: hisD (K1J60_33425).
(10) L-Histidinal => L-Histidine. L-Histidinal + H2O + NAD+ <=> L-Histidine + NADH + H+ (R01163, EC 1.1.1.23). Catalysed by histidinol dehydrogenase: hisD.

[Ergothioneine biosynthesis, bacteria, histidine => ergothioneine (module M01062, partly present)]
(1) L-Glutamate + L-Cysteine => gamma-L-Glutamyl-L-cysteine. ATP + L-Glutamate + L-Cysteine <=> ADP + Orthophosphate + gamma-L-Glutamyl-L-cysteine (R00894, EC 6.3.2.2). Catalysed by glutamate---cysteine ligase: egtA (K1J60_03870).
(2) New starting compound: L-Histidine => Hercynine. L-Histidine + 3 S-Adenosyl-L-methionine + H+ <=> Hercynine + 3 S-Adenosyl-L-homocysteine (R01169, EC 2.1.1.44). Catalysed by L-histidine Nalpha-methyltransferase: egtD (K1J60_03885), egtD (K1J60_05755).
(3) gamma-L-Glutamyl-L-cysteine + Hercynine => gamma-L-Glutamyl-S-(hercyn-2-yl)-L-cysteine S-oxide. Hercynine + gamma-L-Glutamyl-L-cysteine + Oxygen <=> gamma-L-Glutamyl-S-(hercyn-2-yl)-L-cysteine S-oxide + H2O (R11013, EC 1.14.99.50). Catalysed by gamma-glutamyl hercynylcysteine S-oxide synthase: egtB (K1J60_03875).
(4) gamma-L-Glutamyl-S-(hercyn-2-yl)-L-cysteine S-oxide => S-(Hercyn-2-yl)-L-cysteine S-oxide. gamma-L-Glutamyl-S-(hercyn-2-yl)-L-cysteine S-oxide + H2O <=> S-(Hercyn-2-yl)-L-cysteine S-oxide + L-Glutamate (R11021, EC 3.5.1.118). Catalysed by gamma-glutamyl hercynylcysteine S-oxide hydrolase: egtC (K1J60_03880).
(5) S-(Hercyn-2-yl)-L-cysteine S-oxide => Ergothioneine. Reaction R11023. No gene is listed for this step.

[Histidine degradation, histidine => N-formiminoglutamate => glutamate (module M00045, partly present)]
(1) L-Histidine => Urocanate. L-Histidine <=> Urocanate + Ammonia (R01168, EC 4.3.1.3). Catalysed by histidine ammonia-lyase: hutH (K1J60_16025), K1J60_26460.
(2) Urocanate => 4-Imidazolone-5-propanoate. 4-Imidazolone-5-propanoate <=> Urocanate + H2O (R02914, EC 4.2.1.49). Catalysed by urocanate hydratase: K1J60_26510.
(3) 4-Imidazolone-5-propanoate => N-Formimino-L-glutamate. 4-Imidazolone-5-propanoate + H2O <=> N-Formimino-L-glutamate (R02288, EC 3.5.2.7). Catalysed by imidazolonepropionase: hutI (K1J60_26525).
(4) N-Formimino-L-glutamate => N-Formyl-L-glutamate. Reaction R02286. No gene is listed for this step.
(5) N-Formyl-L-glutamate => L-Glutamate. Reaction R00525. No gene is listed for this step.

[Further reactions]
* Imidazole-4-acetaldehyde => Imidazole-4-acetate. Imidazole-4-acetaldehyde + NAD+ + H2O <=> Imidazole-4-acetate + NADH + H+ (R04065, EC 1.2.1.3). Catalysed by aldehyde dehydrogenase (NAD+): K1J60_03335, K1J60_04620, K1J60_08945, K1J60_08995, K1J60_09485, K1J60_16125, K1J60_18840, K1J60_20525, K1J60_31850, K1J60_35710, K1J60_42475.
* N-Methylhistamine => Methylimidazole acetaldehyde. N-Methylhistamine + H2O + Oxygen <=> Methylimidazole acetaldehyde + Ammonia + Hydrogen peroxide (R04674, EC 1.4.3.4). Catalysed by monoamine oxidase: K1J60_38680.

[Modules complete in this genome]
* Histidine biosynthesis, PRPP => histidine (M00026)
